One subsystem of AGORA2 Citrobacter amalonaticus YG8, a genome-scale metabolic model of Citrobacter amalonaticus YG8, version 2.01: 10 reactions and 10 genes.

1. acetyl-CoA C-acyltransferase (butanoyl-CoA) (r), EC 2.3.1.16
   Acetyl-CoA + Butanoyl-CoA <-> 3-Oxohexanoyl-CoA + CoA  (cytosol)
   Genes: (Citrobacter_amalonaticus_YG8__.RAST.CDS.4176 or Citrobacter_amalonaticus_YG8__.RAST.CDS.4694 or Citrobacter_amalonaticus_YG8__.RAST.CDS.4567) or (Citrobacter_amalonaticus_YG8__.RAST.CDS.692 or Citrobacter_amalonaticus_YG8__.RAST.CDS.2725 or Citrobacter_amalonaticus_YG8__.RAST.CDS.4567 or Citrobacter_amalonaticus_YG8__.RAST.CDS.4694 or Citrobacter_amalonaticus_YG8__.RAST.CDS.4176)

2. acetyl-CoA C-acyltransferase (hexanoyl-CoA) (r), EC 2.3.1.16
   Acetyl-CoA + Hexanoyl-CoA (n-C6:0CoA) <-> 3-Oxooctanoyl-CoA + CoA  (cytosol)
   Genes: Citrobacter_amalonaticus_YG8__.RAST.CDS.4567 or Citrobacter_amalonaticus_YG8__.RAST.CDS.4176 or Citrobacter_amalonaticus_YG8__.RAST.CDS.4694

3. acetyl-CoA C-acyltransferase (octanoyl-CoA) (r), EC 2.3.1.16
   Acetyl-CoA + Octanoyl-CoA (n-C8:0CoA) <-> 3-Oxodecanoyl-CoA + CoA  (cytosol)
   Genes: Citrobacter_amalonaticus_YG8__.RAST.CDS.4567 or Citrobacter_amalonaticus_YG8__.RAST.CDS.4176 or Citrobacter_amalonaticus_YG8__.RAST.CDS.4694

4. acetyl-CoA C-acyltransferase (decanoyl-CoA) (r), EC 2.3.1.16
   Acetyl-CoA + Decanoyl-CoA (n-C10:0CoA) <-> 3-Oxododecanoyl-CoA + CoA  (cytosol)
   Genes: Citrobacter_amalonaticus_YG8__.RAST.CDS.4567 or Citrobacter_amalonaticus_YG8__.RAST.CDS.4694 or Citrobacter_amalonaticus_YG8__.RAST.CDS.4176

5. acetyl-CoA C-acyltransferase (dodecanoyl-CoA) (r), EC 2.3.1.16
   Acetyl-CoA + Dodecanoyl-CoA (n-C12:0CoA) <-> 3-Oxotetradecanoyl-CoA + CoA  (cytosol)
   Genes: Citrobacter_amalonaticus_YG8__.RAST.CDS.4176 or Citrobacter_amalonaticus_YG8__.RAST.CDS.4694 or Citrobacter_amalonaticus_YG8__.RAST.CDS.4567

6. acetyl-CoA C-acyltransferase (tetradecanoyl-CoA) (r), EC 2.3.1.16
   Acetyl-CoA + Tetradecanoyl-CoA (n-C14:0CoA) <-> 3-oxopalmitoyl-CoA(4-) + CoA  (cytosol)
   Genes: Citrobacter_amalonaticus_YG8__.RAST.CDS.4567 or Citrobacter_amalonaticus_YG8__.RAST.CDS.4176 or Citrobacter_amalonaticus_YG8__.RAST.CDS.4694

7. Acetyl Coenzyme A Acp Transacylase, EC 2.3.1.38
   acyl carrier protein + Acetyl-CoA <-> Acetyl-ACP + CoA  (cytosol)
   Genes: (Citrobacter_amalonaticus_YG8__.RAST.CDS.2318 or Citrobacter_amalonaticus_YG8__.RAST.CDS.385) and Citrobacter_amalonaticus_YG8__.RAST.CDS.389

8. Butyrobetainyl-CoA conversion to crotonobetainyl-CoA
   gamma-butyrobetainyl-CoA + NAD+ <-> crotonobetainyl-CoA + H+ + NADH  (cytosol)

9. crotonobetainyl-CoA: carnitine CoA transferase, EC 2.8.3.21
   L-Carnitine + crotonobetainyl-CoA <-> L-Carnitinyl-CoA + crotonobetaine  (cytosol)
   Genes: Citrobacter_amalonaticus_YG8__.RAST.CDS.3401

10. Malonyl Coenzyme A-Acp Transacylase, EC 2.3.1.85
   acyl carrier protein + Malonyl-CoA <-> CoA + Malonyl-[acyl-carrier protein]  (cytosol)
   Genes: Citrobacter_amalonaticus_YG8__.RAST.CDS.388

Subsystem: Fatty acid oxidation